S-adenosyl-L-methionine biosynthesis in Mycobacterium shimoidei

Class: Amino-acid biosynthesis. Proteins placed by automatic annotation (unreviewed entries).

Sub-pathway: S-adenosyl-L-methionine from L-methionine
Step 1 of 1: methionine adenosyltransferase (EC 2.5.1.6). Genes: metK (MSP7336_03841, A0A1E3TCL1)
  L-methionine + ATP + H2O = S-adenosyl-L-methionine + phosphate + diphosphate [RHEA:21080]
